A KEGG organism pathway
Organism: Geobacillus subterraneus (Prokaryotes > Bacteria > Bacilli > Geobacillus)
The steps and any description are KEGG's general ones. This genome's genes are matched to them by orthology.

Genes
* GS3922_01640: 16S ribosomal RNA [K01977]
* GS3922_05300: 16S ribosomal RNA [K01977]
* GS3922_13250: 16S ribosomal RNA [K01977]
* GS3922_14340: 16S ribosomal RNA [K01977]
* GS3922_14480: 16S ribosomal RNA [K01977]
* GS3922_14890: 16S ribosomal RNA [K01977]
* GS3922_15270: 16S ribosomal RNA [K01977]
* GS3922_15625: 16S ribosomal RNA [K01977]
* GS3922_15725: 16S ribosomal RNA [K01977]
* GS3922_01650: 23S ribosomal RNA [K01980]
* GS3922_05305: 23S ribosomal RNA [K01980]
* GS3922_13245: 23S ribosomal RNA [K01980]
* GS3922_14335: 23S ribosomal RNA [K01980]
* GS3922_14475: 23S ribosomal RNA [K01980]
* GS3922_14885: 23S ribosomal RNA [K01980]
* GS3922_15265: 23S ribosomal RNA [K01980]
* GS3922_15610: 23S ribosomal RNA [K01980]
* GS3922_15710: 23S ribosomal RNA [K01980]
* rrf (GS3922_07720): 5S ribosomal RNA [K01985]
* rrf (GS3922_13240): 5S ribosomal RNA [K01985]
* rrf (GS3922_14330): 5S ribosomal RNA [K01985]
* rrf (GS3922_14470): 5S ribosomal RNA [K01985]
* rrf (GS3922_14880): 5S ribosomal RNA [K01985]
* rrf (GS3922_15260): 5S ribosomal RNA [K01985]
* rrf (GS3922_15315): 5S ribosomal RNA [K01985]
* rrf (GS3922_15605): 5S ribosomal RNA [K01985]
* rrf (GS3922_15705): 5S ribosomal RNA [K01985]
* GS3922_04925: 30S ribosomal protein S1 [K02945]
* GS3922_10275: 30S ribosomal protein S2 [K02967]
* GS3922_15070: 30S ribosomal protein S3 [K02982]
* GS3922_02240: 30S ribosomal protein S4 [K02986]
* GS3922_15010: 30S ribosomal protein S5 [K02988]
* GS3922_15845: 30S ribosomal protein S6 [K02990]
* GS3922_15120: 30S ribosomal protein S7 [K02992]
* GS3922_15030: 30S ribosomal protein S8 [K02994]
* GS3922_14925: 30S ribosomal protein S9 [K02996]
* GS3922_15105: 30S ribosomal protein S10 [K02946]
* GS3922_14965: 30S ribosomal protein S11 [K02948]
* GS3922_15125: 30S ribosomal protein S12 [K02950]
* GS3922_14970: 30S ribosomal protein S13 [K02952]
* rpsN (GS3922_15035): 30S ribosomal protein S14 [K02954]
* GS3922_10180: 30S ribosomal protein S15 [K02956]
* rpsP (GS3922_10535): 30S ribosomal protein S16 [K02959]
* GS3922_15055: 30S ribosomal protein S17 [K02961]
* GS3922_15855: 30S ribosomal protein S18 [K02963]
* GS3922_15080: 30S ribosomal protein S19 [K02965]
* GS3922_03595: 30S ribosomal protein S20 [K02968]
* GS3922_03670: 30S ribosomal protein S21 [K02970]
* GS3922_15160: 50S ribosomal protein L1 [K02863]
* rplB (GS3922_15085): 50S ribosomal protein L2 [K02886]
* GS3922_15100: 50S ribosomal protein L3 [K02906]
* GS3922_15095: 50S ribosomal protein L4 [K02926]
* GS3922_15040: 50S ribosomal protein L5 [K02931]
* GS3922_15025: 50S ribosomal protein L6 [K02933]
* GS3922_15130: ribosomal protein L7Ae-like protein [K07590]
* GS3922_15870: 50S ribosomal protein L9 [K02939]
* GS3922_15155: 50S ribosomal protein L10 [K02864]
* GS3922_15165: 50S ribosomal protein L11 [K02867]
* rplL (GS3922_15150): 50S ribosomal protein L7/L12 [K02935]
* GS3922_14930: 50S ribosomal protein L13 [K02871]
* GS3922_15050: 50S ribosomal protein L14 [K02874]
* GS3922_15000: 50S ribosomal protein L15 [K02876]
* GS3922_15065: 50S ribosomal protein L16 [K02878]
* GS3922_14955: 50S ribosomal protein L17 [K02879]
* GS3922_15020: 50S ribosomal protein L18 [K02881]
* GS3922_10510: 50S ribosomal protein L19 [K02884]
* GS3922_02630: 50S ribosomal protein L20 [K02887]
* GS3922_03140: 50S ribosomal protein L21 [K02888]
* GS3922_15075: 50S ribosomal protein L22 [K02890]
* GS3922_15090: 50S ribosomal protein L23 [K02892]
* GS3922_15045: 50S ribosomal protein L24 [K02895]
* GS3922_15480: 50S ribosomal protein L25/general stress protein Ctc [K02897]
* GS3922_03150: 50S ribosomal protein L27 [K02899]
* GS3922_10625: 50S ribosomal protein L28 [K02902]
* GS3922_15060: 50S ribosomal protein L29 [K02904]
* GS3922_15005: 50S ribosomal protein L30 [K02907]
* GS3922_16365: 50S ribosomal protein L31 [K02909]
* rpmF (GS3922_10955): 50S ribosomal protein L32 [K02911]
* GS3922_03890: 50S ribosomal protein L33 [K02913]
* GS3922_15180: 50S ribosomal protein L33 [K02913]
* rpmI (GS3922_02625): 50S ribosomal protein L35 [K02916]
* rpmJ (GS3922_14975): 50S ribosomal protein L36 [K02919]

The pathway described above: Ribosome - Geobacillus subterraneus
KEGG pathway gsr03010
Class: Genetic Information Processing > Translation
